Glutamate metabolism in Allofrancisella guangzhouensis 08HL01032
Subsystem of EMBL GEMs Allofrancisella guangzhouensis 08HL01032, a genome-scale metabolic model of Allofrancisella guangzhouensis 08HL01032. It holds 5 reactions and 3 genes.
The model file names no subsystems; reactions are grouped by the subsystem or pathway that their identifiers have in BiGG, VMH, KEGG or MetaCyc, so a group may be only a fragment of its pathway.

1. Glutaminase (GLUNpp), EC 6.3.5.5
   L-Glutamine + H2O → L-Glutamate + Ammonium  (periplasm)
   Genes: WP_039124225.1

2. Glutamine synthetase (GLNS), EC 6.3.1.2
   ATP + L-Glutamate + Ammonium → ADP + L-Glutamine + H+ + Phosphate  (cytosol)

3. Glutaminase (GLUN), EC 6.3.5.5
   L-Glutamine + H2O → L-Glutamate + Ammonium  (cytosol)
   Genes: WP_039125665.1

4. Glutamate dehydrogenase  NAD (GLUDxi), EC 1.4.1.4
   L-Glutamate + H2O + Nicotinamide adenine dinucleotide → 2-Oxoglutarate + H+ + Nicotinamide adenine dinucleotide - reduced + Ammonium  (cytosol)
   Genes: WP_039125541.1

5. Glutamate dehydrogenase (NADP) (GLUDy), EC 1.4.1.4
   L-Glutamate + H2O + Nicotinamide adenine dinucleotide phosphate ⇌ 2-Oxoglutarate + H+ + Nicotinamide adenine dinucleotide phosphate - reduced + Ammonium  (cytosol)
   Genes: WP_039125541.1